Prostaglandin biosynthesis in Cyphomyrmex costatus

Class: Lipid metabolism. Proteins placed by automatic annotation (unreviewed entries).

Other members. Genes: ALC62_00513 (A0A195D7U8)
